# agammaglobulinemia 5

Organism: Mus musculus
Source: Rat Genome Database disease ontology annotations
Evidence codes: ISO sequence orthology

An agammaglobulinemia that has material basis in heterozygous mutation in the LRRC8A gene on chromosome 9q34.

Genes annotated directly (1):
- Lrrc8a (leucine rich repeat containing 8A VRAC subunit A): ISO from OMIM; ISO from ClinVar PMID:14660746

Identifier: DOID:0080588
Synonyms: AGM5; autosomal dominant agammaglobulinemia 5; autosomal dominant agammaglobulinemia due to LRRC8A defect
Parent terms: is a autosomal dominant disease; is a agammaglobulinemia
